Sulfate assimilation in Colletotrichum fioriniae PJ7

Class: Sulfur metabolism. Proteins placed by automatic annotation (unreviewed entries).

Member: sulfate adenylyltransferase (EC 2.7.7.4); adenylyl-sulfate kinase (EC 2.7.1.25). Genes: MET3 (CFIO01_08019, A0A010SAB3)
  sulfate + ATP + H(+) = adenosine 5'-phosphosulfate + diphosphate [RHEA:18133]
  adenosine 5'-phosphosulfate + ATP = 3'-phosphoadenylyl sulfate + ADP + H(+) [RHEA:24152]
